Pyruvate metabolism in unclassified Muribaculaceae (metagenomic species pangenome msp_0813)
Subsystem of Gut microbiome atlas model msp_0813, a genome-scale metabolic model of unclassified Muribaculaceae (metagenomic species pangenome msp_0813). It holds 11 reactions.
The model file names no subsystems; reactions are grouped by the subsystem or pathway that their identifiers have in BiGG, VMH, KEGG or MetaCyc, so a group may be only a fragment of its pathway.

reaction | equation | compartment | EC | gene rule | PMID
rxn00159: (S)-Malate:NADP+ oxidoreductase(oxaloacetate-decarboxylating) | NAD + L-Malate ⇌ NADH + CO2 + Pyruvate | cytosol | 1.1.1.38, 1.1.1.39, 1.1.1.40, 4.1.1.3 | - | -
rxn00147: ATP:pyruvate,water phosphotransferase | H2O + ATP + Pyruvate → Phosphate + AMP + Phosphoenolpyruvate + H+ | cytosol | 2.7.9.2 | - | -
rxn00151: ATP:pyruvate,orthophosphate phosphotransferase | PPi + AMP + Phosphoenolpyruvate → ATP + Phosphate + Pyruvate + H+ | cytosol | 2.7.9.1 | - | -
rxn00157: Acetyl-CoA:formate C-acetyltransferase | CoA + Pyruvate → Acetyl-CoA + Formate | cytosol | 2.3.1.54 | - | -
rxn00170: Acetyl-CoA hydrolase | H2O + Acetyl-CoA → CoA + Acetate + H+ | cytosol | 3.1.2.1 | - | -
rxn00161: (S)-Malate:NADP+ oxidoreductase(oxaloacetate-decarboxylating) | NADP + L-Malate ⇌ NADPH + CO2 + Pyruvate | cytosol | 1.1.1.38, 1.1.1.39, 1.1.1.40, 4.1.1.3 | - | -
rxn00162: Oxaloacetate carboxy-lyase | Oxaloacetate + H+ → CO2 + Pyruvate | cytosol | 4.1.1.3 | - | -
rxn00176: Acetyl adenylate:CoA ligase (AMP-forming) | CoA + Acetyl adenylate → AMP + Acetyl-CoA | cytosol | 6.2.1.1 | - | -
rxn00226: Acetate:CoA ligase (AMP-forming) | PPi + Acetyl adenylate → ATP + Acetate + H+ | cytosol | 6.2.1.1 | - | -
rxn01274: S-(2-Hydroxyacyl)glutathione hydrolase | H2O + (R)-S-Lactoylglutathione → GSH + H+ + D-Lactate | cytosol | 3.1.2.6 | - | -
rxn01834: (R)-S-Lactoylglutathione methylglyoxal-lyase (isomerizing) | (R)-S-Lactoylglutathione → GSH + 2-Oxopropanal | cytosol | 4.4.1.5 | - | -